Menaquinone biosynthesis in Sediminibacterium TEGAF015

Genome GCF_025997995.1 (Bacteroidota); 6 of 12 orthologous groups present.

- MenH, 2-succinyl-6-hydroxy-2,4-cyclohexadiene-1-carboxylate synthase (COG0596; EC 4.2.99.20): TEGAF0_RS00040 (WP_264899048.1, 255 aa), TEGAF0_RS06510 (WP_264901050.1, 312 aa), TEGAF0_RS07025 (WP_264897260.1, 275 aa), TEGAF0_RS07175 (WP_264897312.1, 317 aa), TEGAF0_RS07195 (WP_264897320.1, 351 aa), TEGAF0_RS09275 (WP_264897895.1, 253 aa), TEGAF0_RS09750 (WP_264897988.1, 282 aa), TEGAF0_RS09765 (WP_264897991.1, 305 aa), TEGAF0_RS09790 (WP_264897996.1, 311 aa)
  5-enolpyruvoyl-6-hydroxy-2-succinyl-cyclohex-3-ene-1-carboxylate = (1R,6R)-6-hydroxy-2-succinyl-cyclohexa-2,4-diene-1-carboxylate + pyruvate
- MenE/FadK, O-succinylbenzoic acid-CoA ligase (COG0318; EC 6.2.1.26): TEGAF0_RS09755 (WP_264897989.1, 514 aa), TEGAF0_RS13010 (WP_264898855.1, 450 aa)
  2-succinylbenzoate + ATP + CoA = 2-succinylbenzoyl-CoA + AMP + diphosphate
- FadM, 1,4-dihydroxy-2-naphthoyl-CoA hydrolase (COG0824; EC 3.1.2.28): TEGAF0_RS00405 (WP_264899152.1, 142 aa), TEGAF0_RS02665 (WP_264899847.1, 138 aa)
  1,4-dihydroxy-2-naphthoyl-CoA + H2O = 1,4-dihydroxy-2-naphthoate + CoA + H(+)
- MqnA, Chorismate dehydratase (COG1427; EC 4.2.1.151): TEGAF0_RS03895 (WP_264900223.1, 253 aa)
  chorismate = 3-[(1-carboxyvinyl)-oxy]benzoate + H2O
- MtnN, Futalosine hydrolase (COG0775; EC 3.2.2.26): TEGAF0_RS05610 (WP_264900738.1, 256 aa), TEGAF0_RS13490 (WP_264899015.1, 222 aa)
  futalosine + H2O = dehypoxanthine futalosine + hypoxanthine
- MqnD, 1,4-dihydroxy-6-naphtoate synthase (COG2107; EC 4.1.-.-): TEGAF0_RS13485 (WP_264899014.1, 262 aa)
Not found in this genome: MenF (COG1169), MenD (COG1165), MenC (COG1441), MenB (COG0447), MenA (COG1575), Add (COG1816)
